# Glutathione metabolism - Streptomyces tubercidicus
KEGG pathway stud00480
Organism: Streptomyces tubercidicus (Prokaryotes > Bacteria > Actinomycetota > Streptomyces)
Projected from a reference pathway through KEGG orthologs, so not all of it need apply to this organism.
Class: Metabolism > Metabolism of other amino acids

[Reactions]
L-Glutamate => gamma-L-Glutamyl-L-cysteine. ATP + L-Glutamate + L-Cysteine <=> ADP + Orthophosphate + gamma-L-Glutamyl-L-cysteine (R00894, EC 6.3.2.2). Catalysed by glutamate---cysteine ligase: egtA (STRTU_000912).
5-Oxoproline => L-Glutamate. ATP + 5-Oxoproline + 2 H2O <=> ADP + Orthophosphate + L-Glutamate (R00251, EC 3.5.2.9). Catalysed by 5-oxoprolinase (ATP-hydrolysing): STRTU_006274; 5-oxoprolinase (ATP-hydrolysing) subunit A: STRTU_006277.
Glutathione => Glutathione disulfide. Hydrogen peroxide + 2 Glutathione <=> Glutathione disulfide + 2 H2O (R00274, EC 1.11.1.9). Catalysed by glutathione peroxidase: STRTU_006474.
Glutathione => Cys-Gly + L-Glutamate. Glutathione + H2O <=> Cys-Gly + L-Glutamate (R00494, EC 3.4.19.13). Catalysed by gamma-glutamyltranspeptidase / glutathione hydrolase: STRTU_001186, ggt (STRTU_001200), ggt (STRTU_007048).
Cys-Gly => Glycine + L-Cysteine. Cys-Gly + H2O <=> L-Cysteine + Glycine (R00899, EC 3.4.11.1, 3.4.11.2). Catalysed by leucyl aminopeptidase: STRTU_005224; aminopeptidase N: pepN (STRTU_004708), pepN (STRTU_004715), pepN (STRTU_005410).
Glutathione + L-Amino acid => (5-L-Glutamyl)-L-amino acid + Cys-Gly. Glutathione + L-Amino acid <=> Cys-Gly + (5-L-Glutamyl)-L-amino acid (R01262, EC 2.3.2.2). Catalysed by gamma-glutamyltranspeptidase / glutathione hydrolase: STRTU_001186, ggt.
R-S-Glutathione => R-S-Cysteinylglycine + L-Glutamate. R-S-Glutathione + H2O <=> R-S-Cysteinylglycine + L-Glutamate (R03916, EC 2.3.2.2). Catalysed by gamma-glutamyltranspeptidase / glutathione hydrolase: STRTU_001186, ggt.
R-S-Cysteinylglycine => S-Substituted L-cysteine + Glycine. R-S-Cysteinylglycine + H2O <=> S-Substituted L-cysteine + Glycine (R04951, EC 3.4.11.1, 3.4.11.2). Catalysed by leucyl aminopeptidase: STRTU_005224; aminopeptidase N: pepN.
NADP+ => NADPH. Isocitrate + NADP+ <=> 2-Oxoglutarate + CO2 + NADPH + H+ (R00267, EC 1.1.1.42). Catalysed by isocitrate dehydrogenase: STRTU_006085.
NADP+ => NADPH. 6-Phospho-D-gluconate + NADP+ <=> D-Ribulose 5-phosphate + CO2 + NADPH + H+ (R01528, EC 1.1.1.44). Catalysed by 6-phosphogluconate dehydrogenase: gnd (STRTU_003529).
NADP+ => NADPH. beta-D-Glucose 6-phosphate + NADP+ <=> D-Glucono-1,5-lactone 6-phosphate + NADPH + H+ (R02736, EC 1.1.1.363, 1.1.1.49). Catalysed by glucose-6-phosphate 1-dehydrogenase: zwf (STRTU_005479).
Putrescine => Spermidine. S-Adenosylmethioninamine + Putrescine <=> 5'-Methylthioadenosine + Spermidine (R01920, EC 2.5.1.16). Catalysed by spermidine synthase: STRTU_003750.
Cadaverine => Aminopropylcadaverine. S-Adenosylmethioninamine + Cadaverine <=> 5'-Methylthioadenosine + Aminopropylcadaverine (R08359, EC 2.5.1.16). Catalysed by spermidine synthase: STRTU_003750.
